(S)-allantoin degradation in Zestomonas carbonaria

Class: Nitrogen metabolism. Proteins placed by automatic annotation (unreviewed entries).

Sub-pathway: (S)-ureidoglycolate from allantoate (aminidohydrolase route)
Step 1 of 1: allantoicase (EC 3.5.3.4). Genes: alc (PSEWESI4_04869, A0A7U7IBQ2)
  allantoate + H2O = (S)-ureidoglycolate + urea [RHEA:11016]

Not placed at a step:
Member: ureidoglycolate lyase (EC 4.3.2.3). Genes: allA (PSEWESI4_04868, A0A7U7IBJ3)
  (S)-ureidoglycolate = urea + glyoxylate [RHEA:11304]
